Pathway: Mismatch repair - Levilactobacillus zymae
KEGG pathway lzy03430
Organism: Levilactobacillus zymae (Prokaryotes > Bacteria > Bacilli > Levilactobacillus)
The steps and any description are KEGG's general ones. This genome's genes are matched to them by orthology.
Class: Genetic Information Processing > Replication and repair

DNA mismatch repair (MMR) is a highly conserved biological pathway that plays a key role in maintaining genomic stability. MMR corrects DNA mismatches generated during DNA replication, thereby preventing mutations from becoming permanent in dividing cells. MMR also suppresses homologous recombination and was recently shown to play a role in DNA damage signaling. Defects in MMR are associated with genome-wide instability, predisposition to certain types of cancer including HNPCC, resistance to certain chemotherapeutic agents, and abnormalities in meiosis and sterility in mammalian systems. The Escherichia coli MMR pathway has been extensively studied and is well characterized. In E. coli, the mismatch-activated MutS-MutL-ATP complex licenses MutH to incise the nearest unmethylated GATC sequence. UvrD and an exonuclease generate a gap. This gap is filled by pol III and DNA ligase. The GATC sites are then methylated by Dam. Several human MMR proteins have been identified based on their homology to E. coli MMR proteins. These include human homologs of MutS and MutL. Although E. coli MutS and MutL proteins are homodimers, human MutS and MutL homologs are heterodimers. The role of hemimethylated dGATC sites as a signal for strand discrimination is not conserved from E. coli to human. Human MMR is presumed to be nick-directed in vivo, and is thought to discriminate daughter and template strands using a strand-specific nick.

Genes:
LZ3411_1582: DNA mismatch repair protein MutS [K03555]
LZ3411_1567: Recombination inhibitory protein MutS2 [K07456]
LZ3411_1866: Recombination inhibitory protein MutS2 [K07456]
LZ3411_1581: DNA mismatch repair protein MutL [K03572]
LZ3411_0471: DNA helicase [K03657; EC 5.6.2.4]
LZ3411_0791: ATP-dependent DNA helicase UvrD/PcrA [K03657; EC 5.6.2.4]
LZ3411_1757: DNA helicase [K03657; EC 5.6.2.4]
LZ3411_1857: DNA helicase [K03657; EC 5.6.2.4]
LZ3411_1417: Exodeoxyribonuclease VII large subunit [K03601; EC 3.1.11.6]
LZ3411_1416: Exodeoxyribonuclease VII small subunit [K03602; EC 3.1.11.6]
LZ3411_1042: Single-stranded-DNA-specific exonuclease RecJ [K07462; EC 3.1.-.-]
LZ3411_0010: Single-stranded DNA-binding protein [K03111]
LZ3411_1154: DNA polymerase III alpha subunit [K02337; EC 2.7.7.7]
LZ3411_1081: DNA polymerase III alpha subunit [K03763; EC 2.7.7.7]
LZ3411_0002: DNA polymerase III beta subunit [K02338; EC 2.7.7.7]
LZ3411_0630: DNA polymerase III subunits gamma and tau [K02343; EC 2.7.7.7]
LZ3411_1023: DNA polymerase III delta subunit [K02340; EC 2.7.7.7]
LZ3411_0647: DNA polymerase III delta prime subunit [K02341; EC 2.7.7.7]
LZ3411_0727: Exonuclease [K02342; EC 2.7.7.7]
LZ3411_0792: DNA ligase [K01972; EC 6.5.1.2]
